Ethanolamine degradation in Listeria welshimeri serovar 6b str. SLCC5334

Class: Amine and polyamine degradation. Proteins placed by automatic annotation (unreviewed entries).

Member: ethanolamine ammonia-lyase (EC 4.3.1.7). Genes: eutB (lwe1133, A0AHR9)
  ethanolamine = acetaldehyde + NH4(+) [RHEA:15313]
